One subsystem of Path2Models BMID000000141072, a genome-scale metabolic model of Podospora anserina (strain S / ATCC MYA-4624 / DSM 980 / FGSC 10383): 10 reactions and 10 genes.
The model assigns no subsystems; reactions are grouped by the KEGG pathway of their KEGG reaction, so a group may be only a fragment of its pathway. Arrows are two-way because the pipeline did not curate directions.

reaction | equation | compartment | EC | gene rule | PMID
Biotinyl-5'-AMP:apo-[carboxylase] ligase (AMP-forming) | H(+) + AMP + Holo-[carboxylase] ⇌ biotinyl-5'-AMP + Apo-[carboxylase] | intracellular | 6.3.4.10, 6.3.4.11, 6.3.4.15, 6.3.4.9 | PODANS_4_3290 | -
biotin:CoA ligase (AMP-forming) | H(+) + ATP + biotin ⇌ diphosphate(3-) + biotinyl-5'-AMP | intracellular | 6.2.1.11, 6.3.4.10, 6.3.4.11, 6.3.4.15, 6.3.4.9 | PODANS_4_3290 | -
dethiobiotin:sulfur sulfurtransferase | 2 H(+) + dethiobiotin(1-) + 2 S-adenosyl-L-methionine + 2 e(-) + a sulfur acceptor ⇌ biotin + 2 5'-deoxyadenosine + 2 L-methionine zwitterion | intracellular | 2.8.1.6 | PODANS_3_11170 | -
3-hydroxyglutaryl-[acp]-methyl-ester:NADP+ oxidoreductase | H(+) + NADPH + 3-Ketoglutaryl-[acp] methyl ester ⇌ NADP(+) + 3-Hydroxyglutaryl-[acp] methyl ester | intracellular | 1.1.1.100 | PODANS_1_5490 or PODANS_5_1990 or PODANS_5_11880 or PODANS_3_1620 or PODANS_2_7240 | -
3-hydroxypimeloyl-[acp]-methyl-ester:NADP+ oxidoreductase | H(+) + NADPH + 3-Ketopimeloyl-[acp] methyl ester ⇌ NADP(+) + 3-Hydroxypimeloyl-[acp] methyl ester | intracellular | 1.1.1.100 | PODANS_1_5490 or PODANS_5_1990 or PODANS_5_11880 or PODANS_3_1620 or PODANS_2_7240 | -
S-Adenosyl-L-methionine:8-amino-7-oxononanoate aminotransferase | 8-amino-7-oxononanoic acid zwitterion + S-adenosyl-L-methionine ⇌ 7,8-diaminononanoate cation + S-adenosyl-4-methylthio-2-oxobutanoate | intracellular | 2.6.1.62 | PODANS_3_11150 | -
6-Carboxyhexanoyl-CoA:L-alanine C-carboxyhexanoyltransferase (decarboxylating) | H(+) + L-alanine zwitterion + pimeloyl-CoA(5-) ⇌ 8-amino-7-oxononanoic acid zwitterion + CoA + CO(2) | intracellular | 2.3.1.47 | PODANS_3_11160 | -
RXN-11484.c | 8-amino-7-oxononanoic acid zwitterion + CO(2) + holo-[acyl-carrier protein] ⇌ Pimelyl-[acyl-carrier protein] + L-alanine zwitterion | intracellular | 2.3.1.47 | PODANS_3_11160 | -
glutaryl-[acp]-methyl-ester:malonyl-[acyl-carrier protein] C-acyltransferase (decarboxylating) | CO(2) + holo-[acyl-carrier protein] + 3-Ketopimeloyl-[acp] methyl ester ⇌ carboxyacetyl-[acyl-carrier protein] + Glutaryl-[acp] methyl ester | intracellular | 2.3.1.179, 2.3.1.41 | PODANS_7_9480 | -
malonyl-[acyl-carrier protein]-methyl-ester:malonyl-[acyl-carrier protein] C-acyltransferase | CO(2) + holo-[acyl-carrier protein] + 3-Ketoglutaryl-[acp] methyl ester ⇌ carboxyacetyl-[acyl-carrier protein] + Malonyl-[acp] methyl ester | intracellular | 2.3.1.179, 2.3.1.41 | PODANS_7_9480 | -

Genes: PODANS_4_3290, PODANS_3_11170, PODANS_3_11150, PODANS_3_11160, PODANS_1_5490, PODANS_5_1990, PODANS_5_11880, PODANS_3_1620, PODANS_2_7240, PODANS_7_9480

Subsystem: Biotin metabolism